A KEGG organism pathway
Organism: Micromonospora halotolerans (Prokaryotes > Bacteria > Actinomycetota > Micromonospora)
Genes are placed on KEGG's reference pathway by orthology. The organism may not use every step.

Reaction sequence 1
1) L-Ornithine <=> L-Glutamate 5-semialdehyde. L-Ornithine + 2-Oxoglutarate <=> L-Glutamate 5-semialdehyde + L-Glutamate (R00667, EC 2.6.1.13). Catalysed by ornithine--oxo-acid transaminase: rocD (RMN56_16865).
2) L-Glutamate 5-semialdehyde <=> (S)-1-Pyrroline-5-carboxylate. L-Glutamate 5-semialdehyde <=> (S)-1-Pyrroline-5-carboxylate + H2O (R03314). Non-enzymatic.
3) (S)-1-Pyrroline-5-carboxylate <=> L-Proline. L-Proline + NAD+ <=> (S)-1-Pyrroline-5-carboxylate + NADH + H+ (R01248, EC 1.5.1.2). Catalysed by pyrroline-5-carboxylate reductase: proC (RMN56_20470). Alternatively: L-Proline + NADP+ <=> (S)-1-Pyrroline-5-carboxylate + NADPH + H+ (R01251, EC 1.5.1.2). Catalysed by pyrroline-5-carboxylate reductase: proC.
4) L-Proline => (S)-1-Pyrroline-5-carboxylate. L-Proline + Quinone <=> (S)-1-Pyrroline-5-carboxylate + Hydroquinone (R01253, EC 1.5.5.2). Catalysed by proline dehydrogenase: RMN56_14535.

Reaction sequence 2
1) L-Glutamate => L-Glutamyl 5-phosphate. ATP + L-Glutamate <=> ADP + L-Glutamyl 5-phosphate (R00239, EC 2.7.2.11). Catalysed by glutamate 5-kinase: proB (RMN56_14985).
2) L-Glutamyl 5-phosphate => L-Glutamate 5-semialdehyde. L-Glutamate 5-semialdehyde + Orthophosphate + NADP+ <=> L-Glutamyl 5-phosphate + NADPH + H+ (R03313, EC 1.2.1.41). Catalysed by glutamate-5-semialdehyde dehydrogenase: RMN56_14980.
3) L-Glutamate 5-semialdehyde <=> (S)-1-Pyrroline-5-carboxylate. L-Glutamate 5-semialdehyde <=> (S)-1-Pyrroline-5-carboxylate + H2O (R03314). Non-enzymatic.
4) (S)-1-Pyrroline-5-carboxylate <=> L-Proline. Reaction R01251 (proC), as in step 3 of reaction sequence 1.

Reaction sequence 3 (genes listed for only part of it)
1) Putrescine => N-Acetylputrescine. Reaction R01156. No gene is listed for this step.
2) N-Acetylputrescine => N4-Acetylaminobutanal. N-Acetylputrescine + H2O + Oxygen <=> N4-Acetylaminobutanal + Ammonia + Hydrogen peroxide (R04025, EC 1.4.3.4). Catalysed by monoamine oxidase: RMN56_23860.
3) N4-Acetylaminobutanal => 4-Acetamidobutanoate. N4-Acetylaminobutanal + NAD+ + H2O <=> 4-Acetamidobutanoate + NADH + H+ (R05050, EC 1.2.1.3). Catalysed by aldehyde dehydrogenase (NAD+): RMN56_00665, RMN56_07640.
4) 4-Acetamidobutanoate => 4-Aminobutanoate. Reaction R01987. No gene is listed for this step.

Reaction sequence 4 (genes listed for only part of it)
1) L-Arginine => L-Ornithine. L-Arginine + H2O <=> L-Ornithine + Urea (R00551, EC 3.5.3.1). Catalysed by arginase: RMN56_02065. Alternatively: L-Arginine + 2 H2O <=> L-Ornithine + CO2 + 2 Ammonia (R13308, EC 3.5.3.27). Catalysed by arginine dihydrolase: RMN56_16870, RMN56_12030.
2) L-Ornithine => Putrescine. Reaction R00670. No gene is listed for this step.

Reaction sequence 5 (genes listed for only part of it)
1) L-Arginine => Agmatine. Reaction R00566. No gene is listed for this step.
2) Agmatine => Putrescine. Agmatine + H2O <=> Putrescine + Urea (R01157, EC 3.5.3.11). Catalysed by agmatinase: speB (RMN56_06775).
3) New starting compound: S-Adenosyl-L-methionine => S-Adenosylmethioninamine. Reaction R00178. No gene is listed for this step.
4) S-Adenosylmethioninamine + Putrescine => Spermidine. S-Adenosylmethioninamine + Putrescine <=> 5'-Methylthioadenosine + Spermidine (R01920, EC 2.5.1.16). Catalysed by spermidine synthase: RMN56_10835.

Further reactions
L-Glutamate 5-semialdehyde => L-Glutamate. L-Glutamate 5-semialdehyde + NADP+ + H2O <=> L-Glutamate + NADPH + H+ (R13148, EC 1.2.1.88). Catalysed by 1-pyrroline-5-carboxylate dehydrogenase: pruA (RMN56_06505).
4-Guanidinobutanamide => 4-Guanidinobutanoate. 4-Guanidinobutanamide + H2O <=> 4-Guanidinobutanoate + Ammonia (R03180, EC 3.5.1.4). Catalysed by amidase: RMN56_07015, RMN56_18025, RMN56_19175.
4-Aminobutyraldehyde => 4-Aminobutanoate. 4-Aminobutyraldehyde + NADP+ + H2O <=> 4-Aminobutanoate + NADPH + H+ (R01986, EC 1.2.1.3). Catalysed by aldehyde dehydrogenase (NAD+): RMN56_00665, RMN56_07640.
4-Aminobutyraldehyde => 4-Aminobutanoate. 4-Aminobutyraldehyde + NAD+ + H2O <=> 4-Aminobutanoate + NADH + H+ (R02549, EC 1.2.1.3). Catalysed by aldehyde dehydrogenase (NAD+): RMN56_00665, RMN56_07640.
Putrescine => N-Acetylputrescine. Acetyl-CoA + Putrescine <=> CoA + N-Acetylputrescine (R01154, EC 2.3.1.57). Catalysed by diamine N-acetyltransferase: RMN56_03970, RMN56_11510.
L-Glutamate 5-semialdehyde => L-Glutamate. L-Glutamate 5-semialdehyde + NAD+ + H2O <=> L-Glutamate + NADH + H+ (R00245, EC 1.2.1.88). Catalysed by 1-pyrroline-5-carboxylate dehydrogenase: pruA.
(S)-1-Pyrroline-5-carboxylate => L-Glutamate. (S)-1-Pyrroline-5-carboxylate + NAD+ + 2 H2O <=> L-Glutamate + NADH + H+ (R00707, EC 1.2.1.88). Catalysed by 1-pyrroline-5-carboxylate dehydrogenase: pruA.
L-1-Pyrroline-3-hydroxy-5-carboxylate => Hydroxyproline. Hydroxyproline + NAD+ <=> L-1-Pyrroline-3-hydroxy-5-carboxylate + NADH + H+ (R03291, EC 1.5.1.2). Catalysed by pyrroline-5-carboxylate reductase: proC.
L-1-Pyrroline-3-hydroxy-5-carboxylate => Hydroxyproline. Hydroxyproline + NADP+ <=> L-1-Pyrroline-3-hydroxy-5-carboxylate + NADPH + H+ (R03293, EC 1.5.1.2). Catalysed by pyrroline-5-carboxylate reductase: proC.
L-4-Hydroxyglutamate semialdehyde => L-erythro-4-Hydroxyglutamate. L-erythro-4-Hydroxyglutamate + NADH + H+ <=> L-4-Hydroxyglutamate semialdehyde + NAD+ + H2O (R05051, EC 1.2.1.88). Catalysed by 1-pyrroline-5-carboxylate dehydrogenase: pruA.
L-1-Pyrroline-3-hydroxy-5-carboxylate => L-erythro-4-Hydroxyglutamate. L-1-Pyrroline-3-hydroxy-5-carboxylate + NAD+ + 2 H2O <=> L-erythro-4-Hydroxyglutamate + NADH + H+ (R04444, EC 1.2.1.88). Catalysed by 1-pyrroline-5-carboxylate dehydrogenase: pruA.
L-1-Pyrroline-3-hydroxy-5-carboxylate => L-erythro-4-Hydroxyglutamate. L-1-Pyrroline-3-hydroxy-5-carboxylate + NADP+ + 2 H2O <=> L-erythro-4-Hydroxyglutamate + NADPH + H+ (R04445, EC 1.2.1.88). Catalysed by 1-pyrroline-5-carboxylate dehydrogenase: pruA.
L-Proline <=> D-Proline (R01255, EC 5.1.1.4). Catalysed by proline racemase: RMN56_28540, RMN56_28575.
Peptide => L-Proline. Peptide + H2O <=> L-Proline + Peptide (R00135, EC 3.4.11.5). Catalysed by proline iminopeptidase: pip (RMN56_01875), pip (RMN56_26715).

This pathway is Arginine and proline metabolism - Micromonospora halotolerans.
KEGG pathway mhaw00330
Class: Metabolism > Amino acid metabolism

Modules complete in this genome
GABA biosynthesis, eukaryotes, putrescine => GABA (M00135)
Proline biosynthesis, glutamate => proline (M00015)
Proline degradation, proline => glutamate (M00970)
Proline metabolism (M00972)
